# Mismatch repair - Candidatus Nitrosoglobus terrae
KEGG pathway ntt03430
Organism: Candidatus Nitrosoglobus terrae (Prokaryotes > Bacteria > other Gammaproteobacteria > Nitrosoglobus)
Genes are placed on KEGG's reference pathway by orthology. The organism may not use every step.
Class: Genetic Information Processing > Replication and repair

DNA mismatch repair (MMR) is a highly conserved biological pathway that plays a key role in maintaining genomic stability. MMR corrects DNA mismatches generated during DNA replication, thereby preventing mutations from becoming permanent in dividing cells. MMR also suppresses homologous recombination and was recently shown to play a role in DNA damage signaling. Defects in MMR are associated with genome-wide instability, predisposition to certain types of cancer including HNPCC, resistance to certain chemotherapeutic agents, and abnormalities in meiosis and sterility in mammalian systems. The Escherichia coli MMR pathway has been extensively studied and is well characterized. In E. coli, the mismatch-activated MutS-MutL-ATP complex licenses MutH to incise the nearest unmethylated GATC sequence. UvrD and an exonuclease generate a gap. This gap is filled by pol III and DNA ligase. The GATC sites are then methylated by Dam. Several human MMR proteins have been identified based on their homology to E. coli MMR proteins. These include human homologs of MutS and MutL. Although E. coli MutS and MutL proteins are homodimers, human MutS and MutL homologs are heterodimers. The role of hemimethylated dGATC sites as a signal for strand discrimination is not conserved from E. coli to human. Human MMR is presumed to be nick-directed in vivo, and is thought to discriminate daughter and template strands using a strand-specific nick.

## Genes
TAO_1395: DNA mismatch repair protein MutS [K03555]
TAO_1705: DNA mismatch repair protein MutL [K03572]
TAO_0365: DNA mismatch repair endonuclease mutH [K03573]
TAO_0287: DNA helicase II / ATP-dependent DNA helicase PcrA [K03657; EC 5.6.2.4]
TAO_0766: exonuclease I [K01141; EC 3.1.11.1]
TAO_1704: exodeoxyribonuclease VII large subunit [K03601; EC 3.1.11.6]
TAO_0729: exodeoxyribonuclease VII small subunit [K03602; EC 3.1.11.6]
TAO_1435: single-stranded-DNA-specific exonuclease RecJ [K07462; EC 3.1.-.-]
TAO_1654: single-stranded DNA-binding protein [K03111]
TAO_0912: DNA polymerase III subunit alpha [K02337; EC 2.7.7.7]
TAO_0002: DNA polymerase III subunit beta [K02338; EC 2.7.7.7]
TAO_1679: DNA polymerase III subunits gamma and tau [K02343; EC 2.7.7.7]
TAO_0532: DNA polymerase III subunit delta [K02340; EC 2.7.7.7]
TAO_1039: DNA polymerase III subunit delta' [K02341; EC 2.7.7.7]
TAO_0379: DNA polymerase III subunit epsilon [K02342; EC 2.7.7.7]
TAO_1086: DNA polymerase III chi subunit HolC [K02339; EC 2.7.7.7]
TAO_0954: DNA ligase NAD-dependent [K01972; EC 6.5.1.2]
TAO_0442: DNA adenine methylase [K06223; EC 2.1.1.72]
TAO_0609: D12 class N6 adenine-specific DNA methyltransferase [K06223; EC 2.1.1.72]
TAO_0847: DNA adenine methylase [K06223; EC 2.1.1.72]
